Organism: Companilactobacillus suantsaicola. Proteins placed by automatic annotation (unreviewed entries).

Sub-pathway: L-glutamate 5-semialdehyde from L-glutamate
Step 1 of 2: glutamate 5-kinase (EC 2.7.2.11). Genes: proB (EGT49_08475, A0A4Z0JHW6)
  L-glutamate + ATP = L-glutamyl 5-phosphate + ADP [RHEA:14877]
Step 2 of 2: glutamate-5-semialdehyde dehydrogenase (EC 1.2.1.41). Genes: EGT49_12240 (A0A4Z0JDS6)
  L-glutamate 5-semialdehyde + phosphate + NADP(+) = L-glutamyl 5-phosphate + NADPH + H(+) [RHEA:19541]

Sub-pathway: L-proline from L-glutamate 5-semialdehyde
Step 1 of 1: pyrroline-5-carboxylate reductase (EC 1.5.1.2). Genes: proC (EGT49_09000, A0A4Z0JKQ0)
  L-proline + NADP(+) = (S)-1-pyrroline-5-carboxylate + NADPH + 2 H(+) [RHEA:14109]
  L-proline + NAD(+) = (S)-1-pyrroline-5-carboxylate + NADH + 2 H(+) [RHEA:14105]

Pathway: L-proline biosynthesis (amino-acid biosynthesis) in Companilactobacillus suantsaicola.
